UDP-N-acetyl-alpha-D-glucosamine biosynthesis in Trichophyton equinum CBS 127.97

Class: Nucleotide-sugar biosynthesis. Proteins placed by automatic annotation (unreviewed entries).

Sub-pathway: N-acetyl-alpha-D-glucosamine 1-phosphate from alpha-D-glucosamine 6-phosphate (route I)
Step 1 of 2: glucosamine-phosphate N-acetyltransferase (EC 2.3.1.4). Genes: TEQG_05843 (F2PYR6), TEQG_06769 (F2Q118)
  D-glucosamine 6-phosphate + acetyl-CoA = N-acetyl-D-glucosamine 6-phosphate + CoA + H(+) [RHEA:10292]
Step 2 of 2: phosphoacetylglucosamine mutase (EC 5.4.2.3). Genes: TEQG_05026 (F2PW62)
  N-acetyl-alpha-D-glucosamine 1-phosphate = N-acetyl-D-glucosamine 6-phosphate [RHEA:23804]
